1891094.4 (emmamglass/ProbioticsAndWomensHealth): Nitrogen metabolism
Organism: Pandoraea fibrosis
8 reactions and 16 genes.
The model file names no subsystems; reactions are grouped by the subsystem or pathway that their identifiers have in BiGG, VMH, KEGG or MetaCyc, so a group may be only a fragment of its pathway.
Identifiers like pfib:PI93_011520 are KEGG genes, often of other species, which seem to stand in for this genome's matching genes.

1. ATP:carbamate phosphotransferase, EC 2.7.2.2
   Carbamate + ATP <=> ADP + Carbamoylphosphate  (cytosol)
   Genes: pfib:PI93_011520 or haxi:HAALTHF_04080n or pfib:PI93_011510

2. ethylnitronate:oxygen 2-oxidoreductase (nitrite-forming), EC 1.13.12.16
   Ethylnitronate + O2 + H+ + FMNH2 <=> H2O + FMN + Acetaldehyde + Nitrite  (cytosol)
   Genes: pfib:PI93_015985 or pfib:PI93_020505 or pfib:PI93_015980 or pfib:PI93_001830

3. Nitrite Reductase (No-Forming), EC 1.7.2.1
   Nitrite + H+ + Cytochrome c2+ <=> NO + H2O + Cytochrome c3+  (cytosol)
   Genes: put:PT7_3282 or oca:OCAR_7249

4. ammonia:ferricytochrome-c oxidoreductase, EC 1.7.2.2
   2 H2O + NH3 + 6 Cytochrome c3+ <=> 7 H+ + Nitrite + 6 Cytochrome c2+  (cytosol)
   Genes: senj:CFSAN001992_12475

5. Nitric-Oxide:Oxidized Azurin Oxidoreductase, EC 1.7.2.1
   Oxidized azurin + H2O + NO <=> Reduced azurin + H+ + Nitrite  (cytosol)
   Genes: put:PT7_3282 or oca:OCAR_7249

6. ammonium-hydroxide:NADP+ oxidoreductase, EC 1.7.1.4
   3 NADH + 4 H+ + Nitrite => NH4OH + H2O + 3 NAD  (cytosol)
   Genes: pfib:PI93_009570 or pfib:PI93_009565 or chih:GWR21_27165 or aprs:BI364_15200

7. reduced ferredoxin:dinitrogen oxidoreductase (ATP-hydrolysing), EC 1.18.6.1
   N2 + 16 H2O + 16 ATP + 8 Reducedferredoxin <=> 16 ADP + 16 Phosphate + 2 NH3 + 6 H+ + 8 Oxidizedferredoxin + H2  (cytosol)
   Genes: mvn:Mevan_1152

8. Nitrile aminohydrolase, EC 3.5.5.1, 3.5.5.2, 3.5.5.5
   R-CN + 2 H2O <=> NH3 + Carboxylic acid  (cytosol)
   Genes: dar:Daro_3329

Genes: put:PT7_3282, oca:OCAR_7249, pfib:PI93_009570, pfib:PI93_009565, chih:GWR21_27165, aprs:BI364_15200, pfib:PI93_011520, haxi:HAALTHF_04080n, pfib:PI93_011510, senj:CFSAN001992_12475, pfib:PI93_015985, pfib:PI93_020505, pfib:PI93_015980, pfib:PI93_001830, mvn:Mevan_1152, dar:Daro_3329